Coenzyme metabolism > lipoic acid biosynthesis
Oryza sativa Japonica Group, MapMan bin assignment (MapMan store resource 541)

Identifier: 7.15
Parent bin: Coenzyme metabolism
Child terms with annotated genes: Coenzyme metabolism > lipoic acid biosynthesis > lipoate synthase (1); Coenzyme metabolism > lipoic acid biosynthesis > lipoyltransferase (2)

Coenzyme metabolism > lipoic acid biosynthesis > lipoate synthase (1):
LOC4336023

Coenzyme metabolism > lipoic acid biosynthesis > lipoyltransferase (2):
LOC4332681, LOC4352692
